Glycerophospholipid metabolism in Mycoplasma haemocanis str. Illinois
Subsystem of KBase model GCF_000238995.1, a genome-scale metabolic model of Mycoplasma haemocanis str. Illinois. It holds 20 reactions and 2 genes.
The model file names no subsystems; reactions are grouped by the subsystem or pathway that their identifiers have in BiGG, VMH, KEGG or MetaCyc, so a group may be only a fragment of its pathway.

1. CDP-diacylglycerol synthetase (n-C14:1), EC 2.7.7.41
   CTP + 1,2-ditetradec-7-enoyl-sn-glycerol 3-phosphate ⇌ PPi + H+ + CDP-1,2-ditetradec-7-enoylglycerol  (cytosol)
   Genes: MHC_RS00730

2. Phosphatidylglycerol synthase (n-C14:1), EC 2.7.8.5
   Glycerol-3-phosphate + CDP-1,2-ditetradec-7-enoylglycerol ⇌ CMP + Phosphatidylglycerophosphate ditetradec-7-enoyl  (cytosol)
   Genes: MHC_RS04450

3. CDP-diacylglycerol synthetase (n-C18:0), EC 2.7.7.41
   CTP + 1,2-dioctadecanoyl-sn-glycerol 3-phosphate ⇌ PPi + H+ + CDP-1,2-dioctadecanoylglycerol  (cytosol)
   Genes: MHC_RS00730

4. Phosphatidylglycerol synthase (n-C18:0), EC 2.7.8.5
   Glycerol-3-phosphate + CDP-1,2-dioctadecanoylglycerol ⇌ CMP + Phosphatidylglycerophosphate dioctadecanoyl  (cytosol)
   Genes: MHC_RS04450

5. CDP-diacylglycerol synthetase (n-C12:0), EC 2.7.7.41
   CTP + 1,2-didodecanoyl-sn-glycerol 3-phosphate ⇌ PPi + H+ + CDP-1,2-didodecanoylglycerol  (cytosol)
   Genes: MHC_RS00730

6. Phosphatidylglycerol synthase (n-C12:0), EC 2.7.8.5
   Glycerol-3-phosphate + CDP-1,2-didodecanoylglycerol ⇌ CMP + Phosphatidylglycerophosphate didodecanoyl  (cytosol)
   Genes: MHC_RS04450

7. CDP-diacylglycerol synthetase (n-C16:1), EC 2.7.7.41
   CTP + 1,2-dihexadec-9-enoyl-sn-glycerol 3-phosphate ⇌ PPi + H+ + CDP-1,2-dihexadec-9-enoylglycerol  (cytosol)
   Genes: MHC_RS00730

8. Phosphatidylglycerol synthase (n-C16:1), EC 2.7.8.5
   Glycerol-3-phosphate + CDP-1,2-dihexadec-9-enoylglycerol ⇌ CMP + Phosphatidylglycerophosphate dihexadec-9-enoyl  (cytosol)
   Genes: MHC_RS04450

9. CDP-diacylglycerol synthetase (n-C18:1), EC 2.7.7.41
   CTP + 1,2-dioctadec-11-enoyl-sn-glycerol 3-phosphate ⇌ PPi + H+ + CDP-1,2-dioctadec-11-enoylglycerol  (cytosol)
   Genes: MHC_RS00730

10. Phosphatidylglycerol synthase (n-C18:1), EC 2.7.8.5
   Glycerol-3-phosphate + CDP-1,2-dioctadec-11-enoylglycerol ⇌ CMP + Phosphatidylglycerophosphate dioctadec-11-enoyl  (cytosol)
   Genes: MHC_RS04450

11. CDP-diacylglycerol synthetase (n-C16:0), EC 2.7.7.41
   CTP + 1,2-dihexadecanoyl-sn-glycerol 3-phosphate ⇌ PPi + H+ + CDP-1,2-dihexadecanoylglycerol  (cytosol)
   Genes: MHC_RS00730

12. Phosphatidylglycerol synthase (n-C16:0), EC 2.7.8.5
   Glycerol-3-phosphate + CDP-1,2-dihexadecanoylglycerol ⇌ CMP + Phosphatidylglycerophosphate dihexadecanoyl  (cytosol)
   Genes: MHC_RS04450

13. CDP-diacylglycerol synthetase (n-C14:0), EC 2.7.7.41
   CTP + 1,2-ditetradecanoyl-sn-glycerol 3-phosphate ⇌ PPi + H+ + CDP-1,2-ditetradecanoylglycerol  (cytosol)
   Genes: MHC_RS00730

14. Phosphatidylglycerol synthase (n-C14:0), EC 2.7.8.5
   Glycerol-3-phosphate + CDP-1,2-ditetradecanoylglycerol ⇌ CMP + Phosphatidylglycerophosphate ditetradecanoyl  (cytosol)
   Genes: MHC_RS04450

15. sn-Glycerol-3-phosphate:NAD+ 2-oxidoreductase, EC 1.1.1.8, 1.1.1.94
   NADH + H+ + Glycerone-phosphate → NAD + Glycerol-3-phosphate  (cytosol)

16. sn-Glycero-3-phosphoethanolamine glycerophosphohydrolase, EC 3.1.4.2, 3.1.4.46
   H+ + Glycerol-3-phosphate + Aminoethanol → H2O + Glycerophosphoethanolamine  (cytosol)

17. Lysophospholipase L1 (2-acylglycerophosphoethanolamine, n-C18:1) (periplasm), EC 3.1.1.5
   H+ + Glycerophosphoethanolamine + octadecenoate → H2O + L-2-Lysophosphatidylethanolamine  (cytosol)

18. Phospholipase A2 (phosphatidylethanolamine, n-C18:0) (periplasm), EC 3.1.1.4
   3 H+ + ocdca + L-2-Lysophosphatidylethanolamine → H2O + phosphatidylethanolamine dioctadecanoyl  (cytosol)

19. cardiolipin synthase (periplasmic, n-C18:0)
   Glycerol + cardiolipin tetraoctadecanoyl → 2 Phosphatidylglycerol dioctadecanoyl  (cytosol)

20. cardiolipin hydrolase (periplasm, n-C18:0)
   1,2-dioctadecanoyl-sn-glycerol 3-phosphate + Phosphatidylglycerol dioctadecanoyl → H2O + cardiolipin tetraoctadecanoyl  (cytosol)

Genes: MHC_RS00730, MHC_RS04450